Vesicle trafficking > endocytic trafficking > Retromer-mediated protein recycling > BLOC-1 regulatory complex
Lonicera japonica, MapMan bin assignment (PLAZA 5.0)

Identifier: 22.4.2.4
Parent bin: Vesicle trafficking > endocytic trafficking > Retromer-mediated protein recycling
Child terms with annotated genes: Vesicle trafficking > endocytic trafficking > Retromer-mediated protein recycling > BLOC-1 regulatory complex > component BLOS1 (1)

Vesicle trafficking > endocytic trafficking > Retromer-mediated protein recycling > BLOC-1 regulatory complex > component BLOS1 (1):
- Lj1A123G47
